Organism: Oryza glaberrima
Source: OglaberrimaCyc enzyme list, placed on PMN pathways by enzyme name (computationally predicted pathway/genome database)

Reactions in order:
1. glycine + a [glycine-cleavage complex H protein] N6-[(R)-lipoyl]-L-lysine + H+ <=> a [glycine-cleavage complex H protein] N6-aminomethyldihydrolipoyl-L-lysine + CO2 (EC 1.4.4.2)
   enzyme: glycine decarboxylase, encoded by ORGLA06G0202700, ORGLA06G0173400, ORGLA02G0049100, ORGLA02G0049500, ORGLA01G0236000
   follows step 3
2. a [glycine-cleavage complex H protein] N6-aminomethyldihydrolipoyl-L-lysine + a tetrahydrofolate <=> a [glycine-cleavage complex H protein] N6-dihydrolipoyl-L-lysine + a 5,10-methylenetetrahydrofolate + ammonium (EC 2.1.2.10)
   enzyme: aminomethyltransferase, encoded by ORGLA04G0228700, ORGLA06G0202700, ORGLA02G0049100, ORGLA02G0049500
3. a [glycine-cleavage complex H protein] N6-dihydrolipoyl-L-lysine + NAD+ <=> a [glycine-cleavage complex H protein] N6-[(R)-lipoyl]-L-lysine + NADH + H+ (EC 1.8.1.4)
   enzyme: H-Gcv-protein-(dihydrolipoyl)lysine:NAD+ oxidoreductase, encoded by ORGLA06G0202700, ORGLA02G0049100, ORGLA02G0049500

Genes (6): ORGLA06G0202700, ORGLA06G0173400, ORGLA02G0049100, ORGLA02G0049500, ORGLA01G0236000, ORGLA04G0228700

Pathway name: glycine cleavage

Identifier: GLYCLEAV-PWY
Synonyms: glycine cleavage system; glycine decarboxylase complex; gcv system; glycine cleavage complex
Pathway class: Glycine Degradation
Evidence in the reference record: experimental

Summary (from the reference record of this pathway):
General Background 2-oxo acid dehydrogenase complexes convert 2-oxo acids to the corresponding acyl-CoA derivatives and produce NADH and CO2 in an irreversible reaction. Five members of this family are known at present, including the pyruvate dehydrogenase complex (PDHC), the 2-oxoglutarate dehydrogenase complex (OGDHC), the branched-chain α-keto acid dehydrogenase complex (BCDHC), the glycine cleavage complex (GDHC - this pathway), and the acetoin dehydrogenase complex (ADHC). They all function at strategic points in (usually aerobic) catabolic pathways and are subject to stringent control [PMID 9655933]. With the exception of GDHC, the 2-oxo acid dehydrogenase complexes share a common structure. They consist of three main components, namely a 2-oxo acid dehydrogenase (E1), a dihydrolipoamide acyltransferase (E2), and dihydrolipoamide dehydrogenase (E3). In Gram-positive bacteria and mitochondria, the E1 component is a heterodimer composed of two subunits, while in Gram-negative bacteria it is made of a single type of subunit. In all cases described so far, many copies of each subunit assemble to form the full complex. For example, the Escherichia coli K-12 pyruvate dehydrogenase comprises 24, 24, and 12 units of the E1, E2, and E3 components, respectively. The core of the complex is made of either 24 (Gram-negative bacteria) or 60 (mitochondria) E2 units, which contain the lipoyl active site in the form of lipoyllysine, as well as binding sites for the other two subunits. E1, which contains a thiamine diphosphate cofactor, catalyzes the binding of the 2-oxo acid to the lipoyl group of E2, which then transfers an acyl group (the nature of the acyl group depends on the particular enzyme) to coenzyme A, forming an acyl-CoA. During this transfer, the lipoyl group is reduced to dihydrolipoyl. E3 then transfers the protons to NAD, forming NADH and restoring the dihydrolipoyllysine group back to lipoyllysine. Cryoelectron microscopy of PDHC from Geobacillus stearothermophilus [PMID 12411477] and ox kidney [PMID 11752427] has revealed that the E2 inner core is surrounded by an outer shell of E1 and E3 components, with the lipoyl domains confined to the annular space between them where they must make successive journeys between the three types of active sites (E1-E3), which are physically far apart [PMID 12795594]. About This Pathway In eukaryotes the mitochondrial glycine cleavage complex (glycine decarboxylase complex) is a loosely-associated multienzyme complex that catalyzes the oxidative cleavage of glycine to carbon dioxide, ammonia, and a methylene group, in a multistep reaction (in [PMID 15791207]). The methylene group, carried by 5,10-methylenetetrahydropteroyl mono-L-glutamate, enters cellular one-carbon metabolism. In mammals, it is the primary pathway for glycine catabolism [PMID 6402507]. The glycine cleavage complex is composed of four different proteins: the P-protein (EC 1.4.4.2, glycine dehydrogenase (aminomethyl-transferring)); the T-protein (EC 2.1.2.10, aminomethyltransferase); the L-protein (EC 1.8.1.4, dihydrolipoyl dehydrogenase); and the H-protein (lipoyl-carrier protein, a non-enzyme that contains a lipoyl group that interacts successively with the three other components of the complex during the enzymatic reactions. The L-protein (also known as the E3 component) also participates in the pyruvate decarboxylation to acetyl CoA, the 2-oxoglutarate decarboxylation to succinyl-CoA, and the 2-oxoisovalerate decarboxylation to isobutanoyl-CoA multienzyme systems. In plants, this complex is known as the glycine decarboxylase complex and functions in photorespiration. Its components from the mitochondria of Pisum sativum (pea) leaf have been extensively studied [PMID 3080433] and reviewed in [PMID 11286922]. In vertebrates, the components of the glycine cleavage complex from Gallus gallus (chicken) have been well studied [PMID 1993704, 1526969, 1993703]. The glycine cleavage complex is also present in bacteria as shown here for the Escherichia coli glycine cleavage system [PMID 11495998]. In addition, components of the glycine cleavage complex have been characterized in archaea including the T-protein from Pyrococcus horikoshii [PMID 15272174] and the L-protein from halophilic archaebacteria [PMID 6426463, 8655478] (although the role of the L-protein in glycine metabolism in halophiles is unclear [PMID 8655478]). In yeast, studies have been done on the regulation of genes encoding components of the glycine cleavage complex [PMID 12702322]. In humans, non-ketotic hyperglycinemia results from deficiency-causing mutations in the genes encoding P-protein, or T-protein. This autosomal recessively inherited disorder results in accumulation of large amounts of glycine in body fluids such as plasma and cerebrospinal fluid, causing severe neurological symptoms [PMID 16450403] and in [PMID 16051266]. Mutations in gene DLD that encodes L-protein can result in lipoamide dehydrogenase deficiency, a disease with multiple physiological symptoms and significant morbidity [PMID 9934985]. Crystal structures of the components of the glycine cleavage complex have been determined from plant, animal, and bacterial sources. References include: P-protein [PMID 15791207], T-protein [PMID 15272174, 16051266], L-protein [PMID 10806386], and H-protein [PMID 10806386]. The reactions of the glycine cleavage complex are reversible, and also provide a route for glycine biosynthesis (see MetaCyc pathway glycine biosynthesis II).
